Heme biosynthesis in Rhodocyclaceae bacterium Thauera-like

Genome GCA_002863805.1 (Betaproteobacteria); 11 of 14 orthologous groups present.

- GlnS, Glutamyl-tRNA synthetase (COG0008; EC 6.1.1.17): B4966_02765 (AUL99222.1, 313 aa), B4966_05440 (AUL99664.1, 465 aa), B4966_13260 (AUM01614.1, 573 aa)
  tRNA(Glu) + L-glutamate + ATP = L-glutamyl-tRNA(Glu) + AMP + diphosphate
- HemA, Glutamyl-tRNA reductase (COG0373; EC 1.2.1.70): B4966_12525 (AUM00890.1, 417 aa)
  (S)-4-amino-5-oxopentanoate + tRNA(Glu) + NADP(+) = L-glutamyl-tRNA(Glu) + NADPH + H(+)
- HemL, Glutamate-1-semialdehyde aminotransferase (COG0001; EC 5.4.3.8): B4966_02635 (AUL99199.1, 428 aa)
  (S)-4-amino-5-oxopentanoate = 5-aminolevulinate
- HemB, Delta-aminolevulinic acid dehydratase (porphobilinogen synthase) (COG0113; EC 4.2.1.24): B4966_03795 (AUL99390.1, 338 aa)
  2 5-aminolevulinate = porphobilinogen + 2 H2O + H(+)
- HemC, Porphobilinogen deaminase (COG0181; EC 2.5.1.61): B4966_12430 (AUM00873.1, 320 aa)
  4 porphobilinogen + H2O = hydroxymethylbilane + 4 NH4(+)
- HemD, Uroporphyrinogen-III synthase (COG1587; EC 4.2.1.75): B4966_12425 (AUM00872.1, 264 aa)
  hydroxymethylbilane = uroporphyrinogen III + H2O
- HemE, Uroporphyrinogen-III decarboxylase (COG0407; EC 4.1.1.37): B4966_15005 (AUM01646.1, 360 aa)
  uroporphyrinogen III + 4 H(+) = coproporphyrinogen III + 4 CO2
- HemF, Coproporphyrinogen III oxidase, oxygen-dependent (COG0408; EC 1.3.3.3): B4966_12410 (AUM00869.1, 304 aa)
  coproporphyrinogen III + O2 + 2 H(+) = protoporphyrinogen IX + 2 CO2 + 2 H2O
- HemN, Coproporphyrinogen III oxidase, SAM-dependent (COG0635; EC 1.3.98.3): B4966_13130 (AUM01610.1, 463 aa), B4966_13785 (AUM01103.1, 409 aa)
  coproporphyrinogen III + 2 S-adenosyl-L-methionine = protoporphyrinogen IX + 2 5'-deoxyadenosine + 2 L-methionine + 2 CO2
- HemJ, Protoporphyrinogen oxidase HemJ (COG1981; EC 1.3.99.-): B4966_02510 (AUL99175.1, 136 aa)
- HemH, Protoheme ferro-lyase (ferrochelatase) (COG0276; EC 4.99.1.1): B4966_04435 (AUL99502.1, 365 aa)
Not found in this genome: FldA (COG0716), HemY (COG1232), CysG2 (COG1648)
